Hypericibacter-adhaerens (paromita98/RECONSTRUCTION-OF-GENOME-SCALE-METABOLIC-MODEL): mitochondrial NADPH production (yeast)
Organism: Hypericibacter adhaerens
33 reactions and 54 genes.

reaction | equation | compartment | EC | gene rule | PMID
ATP:NAD+ 2'-phosphotransferase | ATP + NAD -> H+ + ADP + NADP | cytosol | 2.7.1.23 | NZ_CP042582_1_3963143_3963841 | -
ATP:NADH 2'-phosphotransferase | ATP + NADH -> H+ + ADP + NADPH | cytosol | 2.7.1.86, 2.7.1.96 | - | -
2,5-dioxopentanoate:NADP+ 5-oxidoreductase | H2O + NADP + 2,5-Dioxopentanoate <-> 2 H+ + 2-Oxoglutarate + NADPH | cytosol | 1.2.1.3, 1.1.1.70 | NZ_CP042582_1_1089426_1090826 or NZ_CP042582_1_1453657_1452206 or NZ_CP042582_1_1991467_1992936 or NZ_CP042582_1_2425901_2427379 or NZ_CP042582_1_2951513_2950020 or NZ_CP042582_1_2965611_2967056 or NZ_CP042582_1_3060313_3058838 or NZ_CP042582_1_3361467_3360052 or NZ_CP042582_1_4032041_4030596 or NZ_CP042582_1_4076537_4075089 or NZ_CP042582_1_4664060_4662630 or NZ_CP042582_1_5062101_5063570 or NZ_CP042582_1_5118402_5119871 or NZ_CP042582_1_5321952_5320549 or NZ_CP042582_1_5355824_5357293 or NZ_CP042582_1_714560_713142 or NZ_CP042582_1_716219_714801 or NZ_CP042582_1_722173_720722 or NZ_CP042582_1_957143_958567 | -
Acetaldehyde:NAD+ oxidoreductase | H2O + NAD + Acetaldehyde -> 2 H+ + NADH + Acetate | cytosol | 1.2.1.5 | NZ_CP042582_1_1089426_1090826 or NZ_CP042582_1_1453657_1452206 or NZ_CP042582_1_1991479_1992948 or NZ_CP042582_1_2425901_2427379 or NZ_CP042582_1_2951513_2950020 or NZ_CP042582_1_2965782_2967065 or NZ_CP042582_1_3060313_3058838 or NZ_CP042582_1_3361473_3360076 or NZ_CP042582_1_4032050_4030602 or NZ_CP042582_1_4076537_4075089 or NZ_CP042582_1_5062101_5063570 or NZ_CP042582_1_5118414_5119880 or NZ_CP042582_1_5355824_5357293 or NZ_CP042582_1_714560_713142 or NZ_CP042582_1_716219_714801 or NZ_CP042582_1_722167_720719 or NZ_CP042582_1_957101_958552 | -
Acetaldehyde:NADP+ oxidoreductase | H2O + NADP + Acetaldehyde -> 2 H+ + NADPH + Acetate | cytosol | 1.2.1.4 | NZ_CP042582_1_1453657_1452206 or NZ_CP042582_1_1991479_1992948 or NZ_CP042582_1_2425901_2427379 or NZ_CP042582_1_2951513_2950020 or NZ_CP042582_1_2965782_2967065 or NZ_CP042582_1_3361473_3360076 or NZ_CP042582_1_4032050_4030602 or NZ_CP042582_1_4076537_4075089 or NZ_CP042582_1_5062101_5063570 or NZ_CP042582_1_5118414_5119880 or NZ_CP042582_1_5321985_5320555 or NZ_CP042582_1_5355824_5357293 or NZ_CP042582_1_714581_713151 or NZ_CP042582_1_722218_720725 or NZ_CP042582_1_957101_958552 | -
3-aminopropanal:NAD+ oxidoreductase | 2 H+ + NADH + beta-Alanine <-> H2O + NAD + 3-Aminopropanal | cytosol | 1.2.1.5 | NZ_CP042582_1_1089426_1090826 or NZ_CP042582_1_1453657_1452206 or NZ_CP042582_1_1991479_1992948 or NZ_CP042582_1_2425901_2427379 or NZ_CP042582_1_2951513_2950020 or NZ_CP042582_1_2965602_2967047 or NZ_CP042582_1_3060313_3058838 or NZ_CP042582_1_3361473_3360076 or NZ_CP042582_1_4032050_4030602 or NZ_CP042582_1_4076537_4075089 or NZ_CP042582_1_5062101_5063570 or NZ_CP042582_1_5118402_5119871 or NZ_CP042582_1_5355824_5357293 or NZ_CP042582_1_714560_713142 or NZ_CP042582_1_716219_714801 or NZ_CP042582_1_722167_720719 or NZ_CP042582_1_957101_958552 | -
D-Glyceraldehyde:NAD+ oxidoreductase | H2O + NAD + D-Glyceraldehyde -> 2 H+ + NADH + Glycerate | cytosol | 1.2.1.3, 1.1.1.70 | NZ_CP042582_1_1089426_1090826 or NZ_CP042582_1_1453657_1452206 or NZ_CP042582_1_1991488_1992942 or NZ_CP042582_1_2425901_2427379 or NZ_CP042582_1_2951513_2950020 or NZ_CP042582_1_2965602_2967047 or NZ_CP042582_1_3060313_3058838 or NZ_CP042582_1_3361467_3360052 or NZ_CP042582_1_4032050_4030602 or NZ_CP042582_1_4076537_4075089 or NZ_CP042582_1_5062143_5063585 or NZ_CP042582_1_5118402_5119871 or NZ_CP042582_1_5355824_5357293 or NZ_CP042582_1_714560_713142 or NZ_CP042582_1_716219_714801 or NZ_CP042582_1_722218_720725 or NZ_CP042582_1_957143_958567 | -
4-Aminobutyraldehyde:NAD+ oxidoreductase | H2O + NADP + 4-Aminobutanal -> 2 H+ + NADPH + GABA | cytosol | 1.2.1.3, 1.1.1.70 | NZ_CP042582_1_1089426_1090826 or NZ_CP042582_1_1453657_1452206 or NZ_CP042582_1_1991488_1992942 or NZ_CP042582_1_2425901_2427379 or NZ_CP042582_1_2951513_2950020 or NZ_CP042582_1_2965602_2967047 or NZ_CP042582_1_3060313_3058838 or NZ_CP042582_1_3361467_3360052 or NZ_CP042582_1_4032050_4030602 or NZ_CP042582_1_4076537_4075089 or NZ_CP042582_1_5062143_5063585 or NZ_CP042582_1_5118402_5119871 or NZ_CP042582_1_5355824_5357293 or NZ_CP042582_1_714560_713142 or NZ_CP042582_1_716219_714801 or NZ_CP042582_1_722218_720725 or NZ_CP042582_1_957143_958567 | -
4-aminobutanal:NAD+ 1-oxidoreductase | H2O + NAD + 4-Aminobutanal -> 2 H+ + NADH + GABA | cytosol | 1.2.1.3, 1.1.1.70 | NZ_CP042582_1_1089426_1090826 or NZ_CP042582_1_1453657_1452206 or NZ_CP042582_1_1991488_1992942 or NZ_CP042582_1_2425901_2427379 or NZ_CP042582_1_2951513_2950020 or NZ_CP042582_1_2965602_2967047 or NZ_CP042582_1_3060313_3058838 or NZ_CP042582_1_3361467_3360052 or NZ_CP042582_1_4032050_4030602 or NZ_CP042582_1_4076537_4075089 or NZ_CP042582_1_5062143_5063585 or NZ_CP042582_1_5118402_5119871 or NZ_CP042582_1_5355824_5357293 or NZ_CP042582_1_714560_713142 or NZ_CP042582_1_716219_714801 or NZ_CP042582_1_722173_720722 or NZ_CP042582_1_957143_958567 | -
Indole-3-acetaldehyde:NAD+ oxidoreductase | H2O + NAD + Indoleacetaldehyde <-> 2 H+ + NADH + Indoleacetate | cytosol | 1.2.1.3, 1.1.1.70 | NZ_CP042582_1_1089426_1090826 or NZ_CP042582_1_1453657_1452206 or NZ_CP042582_1_1991488_1992942 or NZ_CP042582_1_2425901_2427379 or NZ_CP042582_1_2951513_2950020 or NZ_CP042582_1_2965602_2967047 or NZ_CP042582_1_3060313_3058838 or NZ_CP042582_1_3361467_3360052 or NZ_CP042582_1_4032050_4030602 or NZ_CP042582_1_4076537_4075089 or NZ_CP042582_1_5062143_5063585 or NZ_CP042582_1_5118402_5119871 or NZ_CP042582_1_5355824_5357293 or NZ_CP042582_1_714560_713142 or NZ_CP042582_1_716219_714801 or NZ_CP042582_1_722218_720725 or NZ_CP042582_1_957143_958567 | -
2-Propyn-1-al:NAD+ oxidoreductase | H2O + NAD + 2-Propyn-1-al <-> 2 H+ + NADH + Propynoate | cytosol | 1.2.1.3, 1.1.1.70 | NZ_CP042582_1_1089426_1090826 or NZ_CP042582_1_1453657_1452206 or NZ_CP042582_1_1991488_1992942 or NZ_CP042582_1_2425901_2427379 or NZ_CP042582_1_2951513_2950020 or NZ_CP042582_1_2965602_2967047 or NZ_CP042582_1_3060313_3058838 or NZ_CP042582_1_3361467_3360052 or NZ_CP042582_1_4032050_4030602 or NZ_CP042582_1_4076537_4075089 or NZ_CP042582_1_5062143_5063585 or NZ_CP042582_1_5118402_5119871 or NZ_CP042582_1_5355824_5357293 or NZ_CP042582_1_714560_713142 or NZ_CP042582_1_716219_714801 or NZ_CP042582_1_722218_720725 or NZ_CP042582_1_957143_958567 | -
D-Glucuronolactone:NAD+ oxidoreductase | 2 H2O + NAD + Glucurone -> 3 H+ + NADH + D-Glucarate | cytosol | 1.2.1.3, 1.1.1.70 | NZ_CP042582_1_1089426_1090826 or NZ_CP042582_1_1453657_1452206 or NZ_CP042582_1_1991488_1992942 or NZ_CP042582_1_2425901_2427379 or NZ_CP042582_1_2951513_2950020 or NZ_CP042582_1_2965602_2967047 or NZ_CP042582_1_3060313_3058838 or NZ_CP042582_1_3361467_3360052 or NZ_CP042582_1_4032050_4030602 or NZ_CP042582_1_4076537_4075089 or NZ_CP042582_1_5062143_5063585 or NZ_CP042582_1_5118402_5119871 or NZ_CP042582_1_5355824_5357293 or NZ_CP042582_1_714560_713142 or NZ_CP042582_1_716219_714801 or NZ_CP042582_1_722218_720725 or NZ_CP042582_1_957143_958567 | -
4-Trimethylammoniobutanal:NAD+ 1-oxidoreductase | H2O + NAD + 4-Trimethylammoniobutanal <-> 2 H+ + NADH + gamma-butyrobetaine | cytosol | 1.2.1.3, 1.1.1.70 | NZ_CP042582_1_1089426_1090826 or NZ_CP042582_1_1453657_1452206 or NZ_CP042582_1_1991479_1992948 or NZ_CP042582_1_2425901_2427379 or NZ_CP042582_1_2951513_2950020 or NZ_CP042582_1_2965629_2967080 or NZ_CP042582_1_3060313_3058838 or NZ_CP042582_1_3361467_3360052 or NZ_CP042582_1_4032008_4030599 or NZ_CP042582_1_4076537_4075089 or NZ_CP042582_1_4664108_4662582 or NZ_CP042582_1_5062143_5063585 or NZ_CP042582_1_5118414_5119880 or NZ_CP042582_1_5321901_5320552 or NZ_CP042582_1_5355824_5357293 or NZ_CP042582_1_714560_713142 or NZ_CP042582_1_716219_714801 or NZ_CP042582_1_722155_720719 or NZ_CP042582_1_957143_958567 | -
3,4-Dihydroxyphenylacetaldehyde:NAD+ oxidoreductase | H2O + NAD + Protocatechuatealdehyde <-> 2 H+ + NADH + Homoprotocatechuate | cytosol | 1.2.1.29 | NZ_CP042582_1_1089414_1090832 or NZ_CP042582_1_1453657_1452206 or NZ_CP042582_1_1991479_1992948 or NZ_CP042582_1_2425892_2427355 or NZ_CP042582_1_2951513_2950020 or NZ_CP042582_1_2965602_2967047 or NZ_CP042582_1_3060313_3058838 or NZ_CP042582_1_3361473_3360076 or NZ_CP042582_1_4032008_4030599 or NZ_CP042582_1_4076537_4075089 or NZ_CP042582_1_4664084_4662636 or NZ_CP042582_1_5062101_5063570 or NZ_CP042582_1_5118414_5119880 or NZ_CP042582_1_5355824_5357293 or NZ_CP042582_1_714560_713142 or NZ_CP042582_1_716219_714801 or NZ_CP042582_1_722167_720719 or NZ_CP042582_1_957101_958552 | -
(S)-Methylmalonate semialdehyde:NAD+ oxidoreductase | H2O + NAD + 3-Oxo-2-methylpropanoate <-> 2 H+ + NADH + Methylmalonate | cytosol | 1.2.1.3, 1.1.1.70 | NZ_CP042582_1_1089426_1090826 or NZ_CP042582_1_1453657_1452206 or NZ_CP042582_1_1991488_1992942 or NZ_CP042582_1_2425901_2427379 or NZ_CP042582_1_2951513_2950020 or NZ_CP042582_1_2965602_2967047 or NZ_CP042582_1_3060313_3058838 or NZ_CP042582_1_3361467_3360052 or NZ_CP042582_1_4032050_4030602 or NZ_CP042582_1_4076537_4075089 or NZ_CP042582_1_5062143_5063585 or NZ_CP042582_1_5118402_5119871 or NZ_CP042582_1_5355824_5357293 or NZ_CP042582_1_714560_713142 or NZ_CP042582_1_716219_714801 or NZ_CP042582_1_722218_720725 or NZ_CP042582_1_957143_958567 | -
Imidazole acetaldehyde:NAD+ oxidoreductase | H2O + NAD + Imidazole acetaldehyde <-> 2 H+ + NADH + 4-Imidazoleacetate | cytosol | 1.2.1.3, 1.1.1.70 | NZ_CP042582_1_1089426_1090826 or NZ_CP042582_1_1453657_1452206 or NZ_CP042582_1_1991488_1992942 or NZ_CP042582_1_2425901_2427379 or NZ_CP042582_1_2951513_2950020 or NZ_CP042582_1_2965602_2967047 or NZ_CP042582_1_3060313_3058838 or NZ_CP042582_1_3361467_3360052 or NZ_CP042582_1_4032050_4030602 or NZ_CP042582_1_4076537_4075089 or NZ_CP042582_1_5062143_5063585 or NZ_CP042582_1_5118402_5119871 or NZ_CP042582_1_5355824_5357293 or NZ_CP042582_1_714560_713142 or NZ_CP042582_1_716219_714801 or NZ_CP042582_1_722218_720725 or NZ_CP042582_1_957143_958567 | -
3alpha,7alpha-Dihydroxy-5beta-cholestan-26-al:NAD+ oxidoreductase | H2O + NAD + 3alpha,7alpha-Dihydroxy-5beta-cholestan-26-al <-> 2 H+ + NADH + 3alpha,7alpha-Dihydroxy-5beta-cholestanate | cytosol | 1.2.1.3, 1.1.1.70 | NZ_CP042582_1_1089426_1090826 or NZ_CP042582_1_1453657_1452206 or NZ_CP042582_1_1991488_1992942 or NZ_CP042582_1_2425901_2427379 or NZ_CP042582_1_2951513_2950020 or NZ_CP042582_1_2965602_2967047 or NZ_CP042582_1_3060313_3058838 or NZ_CP042582_1_3361467_3360052 or NZ_CP042582_1_4032050_4030602 or NZ_CP042582_1_4076537_4075089 or NZ_CP042582_1_5062143_5063585 or NZ_CP042582_1_5118402_5119871 or NZ_CP042582_1_5355824_5357293 or NZ_CP042582_1_714560_713142 or NZ_CP042582_1_716219_714801 or NZ_CP042582_1_722218_720725 or NZ_CP042582_1_957143_958567 | -
3,4-Dihydroxymandelaldehyde:NAD+ oxidoreductase | H2O + NAD + 3,4-Dihydroxymandelaldehyde <-> 2 H+ + NADH + Dihydroxymandelic acid | cytosol | 1.2.1.5 | NZ_CP042582_1_1089426_1090826 or NZ_CP042582_1_1453657_1452206 or NZ_CP042582_1_1991479_1992948 or NZ_CP042582_1_2425901_2427379 or NZ_CP042582_1_2951513_2950020 or NZ_CP042582_1_2965782_2967065 or NZ_CP042582_1_3060313_3058838 or NZ_CP042582_1_3361473_3360076 or NZ_CP042582_1_4032050_4030602 or NZ_CP042582_1_4076537_4075089 or NZ_CP042582_1_5062101_5063570 or NZ_CP042582_1_5118414_5119880 or NZ_CP042582_1_5355824_5357293 or NZ_CP042582_1_714560_713142 or NZ_CP042582_1_716219_714801 or NZ_CP042582_1_722167_720719 or NZ_CP042582_1_957101_958552 | -
3-Methoxy-4-hydroxyphenylglycolaldehyde:NAD+ oxidoreductase | H2O + NAD + 3-Methoxy-4-hydroxyphenylglycolaldehyde <-> 2 H+ + NADH + Vanillylmandelic acid | cytosol | 1.2.1.5 | NZ_CP042582_1_1089426_1090826 or NZ_CP042582_1_1453657_1452206 or NZ_CP042582_1_1991479_1992948 or NZ_CP042582_1_2425901_2427379 or NZ_CP042582_1_2951513_2950020 or NZ_CP042582_1_2965782_2967065 or NZ_CP042582_1_3060313_3058838 or NZ_CP042582_1_3361473_3360076 or NZ_CP042582_1_4032050_4030602 or NZ_CP042582_1_4076537_4075089 or NZ_CP042582_1_5062101_5063570 or NZ_CP042582_1_5118414_5119880 or NZ_CP042582_1_5355824_5357293 or NZ_CP042582_1_714560_713142 or NZ_CP042582_1_716219_714801 or NZ_CP042582_1_722167_720719 or NZ_CP042582_1_957101_958552 | -
5-Hydroxyindoleacetaldehyde:NAD+ oxidoreductase | H2O + NAD + 5-Hydroxyindoleacetaldehyde <-> 2 H+ + NADH + 5-Hydroxyindoleacetate | cytosol | 1.2.1.3, 1.1.1.70 | NZ_CP042582_1_1089426_1090826 or NZ_CP042582_1_1453657_1452206 or NZ_CP042582_1_1991488_1992942 or NZ_CP042582_1_2425901_2427379 or NZ_CP042582_1_2951513_2950020 or NZ_CP042582_1_2965602_2967047 or NZ_CP042582_1_3060313_3058838 or NZ_CP042582_1_3361467_3360052 or NZ_CP042582_1_4032050_4030602 or NZ_CP042582_1_4076537_4075089 or NZ_CP042582_1_5062143_5063585 or NZ_CP042582_1_5118402_5119871 or NZ_CP042582_1_5355824_5357293 or NZ_CP042582_1_714560_713142 or NZ_CP042582_1_716219_714801 or NZ_CP042582_1_722218_720725 or NZ_CP042582_1_957143_958567 | -
N4-Acetylaminobutanal:NAD+ oxidoreductase | H2O + NAD + N4-Acetylaminobutanal <-> 2 H+ + NADH + 4-Acetamidobutanoate | cytosol | 1.2.1.3, 1.1.1.70 | NZ_CP042582_1_1089426_1090826 or NZ_CP042582_1_1453657_1452206 or NZ_CP042582_1_1991488_1992942 or NZ_CP042582_1_2425901_2427379 or NZ_CP042582_1_2951513_2950020 or NZ_CP042582_1_2965602_2967047 or NZ_CP042582_1_3060313_3058838 or NZ_CP042582_1_3361467_3360052 or NZ_CP042582_1_4032050_4030602 or NZ_CP042582_1_4076537_4075089 or NZ_CP042582_1_5062143_5063585 or NZ_CP042582_1_5118402_5119871 or NZ_CP042582_1_5355824_5357293 or NZ_CP042582_1_714560_713142 or NZ_CP042582_1_716219_714801 or NZ_CP042582_1_722218_720725 or NZ_CP042582_1_957143_958567 | -
6-Oxohexanoate:NADP oxidoreductase | H2O + NADP + 6-Oxohexanoate <-> 2 H+ + NADPH + Adipate | cytosol | 1.2.1.4 | NZ_CP042582_1_1089417_1090826 or NZ_CP042582_1_1793928_1795355 or NZ_CP042582_1_1991488_1992942 or NZ_CP042582_1_2425901_2427379 or NZ_CP042582_1_2951513_2950020 or NZ_CP042582_1_2965620_2967080 or NZ_CP042582_1_3361461_3360064 or NZ_CP042582_1_4032050_4030602 or NZ_CP042582_1_4076537_4075089 or NZ_CP042582_1_4664108_4662582 or NZ_CP042582_1_5062149_5063594 or NZ_CP042582_1_5118402_5119871 or NZ_CP042582_1_5321976_5320555 or NZ_CP042582_1_5355824_5357293 or NZ_CP042582_1_714581_713151 or NZ_CP042582_1_716222_714810 or NZ_CP042582_1_722218_720725 or NZ_CP042582_1_957143_958567 | -
Chloroacetaldehyde:NAD+ oxidoreductase | H2O + NAD + 2-Chloroethanal <-> 2 H+ + NADH + Chloroacetic acid | cytosol | 1.2.1.3, 1.1.1.70 | NZ_CP042582_1_1089426_1090826 or NZ_CP042582_1_1453657_1452206 or NZ_CP042582_1_1991488_1992942 or NZ_CP042582_1_2425901_2427379 or NZ_CP042582_1_2951513_2950020 or NZ_CP042582_1_2965602_2967047 or NZ_CP042582_1_3060313_3058838 or NZ_CP042582_1_3361467_3360052 or NZ_CP042582_1_4032050_4030602 or NZ_CP042582_1_4076537_4075089 or NZ_CP042582_1_5062143_5063585 or NZ_CP042582_1_5118402_5119871 or NZ_CP042582_1_5355824_5357293 or NZ_CP042582_1_714560_713142 or NZ_CP042582_1_716219_714801 or NZ_CP042582_1_722218_720725 or NZ_CP042582_1_957143_958567 | -
Aldehyde:NAD+ oxidoreductase | H2O + NAD + Perillaldehyde <-> 2 H+ + NADH + Perillic acid | cytosol | 1.2.1.3, 1.1.1.70 | NZ_CP042582_1_1089426_1090826 or NZ_CP042582_1_1453657_1452206 or NZ_CP042582_1_1991488_1992942 or NZ_CP042582_1_2425901_2427379 or NZ_CP042582_1_2951513_2950020 or NZ_CP042582_1_2965602_2967047 or NZ_CP042582_1_3060313_3058838 or NZ_CP042582_1_3361467_3360052 or NZ_CP042582_1_4032050_4030602 or NZ_CP042582_1_4076537_4075089 or NZ_CP042582_1_5062143_5063585 or NZ_CP042582_1_5118402_5119871 or NZ_CP042582_1_5355824_5357293 or NZ_CP042582_1_714560_713142 or NZ_CP042582_1_716219_714801 or NZ_CP042582_1_722218_720725 or NZ_CP042582_1_957143_958567 | -
NADH:ubiquinone oxidoreductase | H+ + NADH + Q -> NAD + QH2 | cytosol | 1.6.5.9 | (NZ_CP042582_1_209980_208742 or NZ_CP042582_1_2616439_2615303) and NZ_CP042582_1_2608149_2606884 and NZ_CP042582_1_2610258_2608333 and NZ_CP042582_1_2612794_2611769 and NZ_CP042582_1_2618575_2617184 | -
1-octanal dehydrogenase (NAD+) | H2O + NAD + octanal <-> 2 H+ + NADH + octanoate | cytosol | 1.2.1.3, 1.1.1.70 | NZ_CP042582_1_1089426_1090826 or NZ_CP042582_1_1453657_1452206 or NZ_CP042582_1_1991488_1992942 or NZ_CP042582_1_2425901_2427379 or NZ_CP042582_1_2951513_2950020 or NZ_CP042582_1_2965602_2967047 or NZ_CP042582_1_3060313_3058838 or NZ_CP042582_1_3361467_3360052 or NZ_CP042582_1_4032050_4030602 or NZ_CP042582_1_4076537_4075089 or NZ_CP042582_1_5062143_5063585 or NZ_CP042582_1_5118402_5119871 or NZ_CP042582_1_5355824_5357293 or NZ_CP042582_1_714560_713142 or NZ_CP042582_1_716219_714801 or NZ_CP042582_1_722218_720725 or NZ_CP042582_1_957143_958567 | -
fatty aldehyde dehydrogenase | H2O + NAD + 1-Octanal <-> 2 H+ + NADH + octanoate | cytosol | 1.2.1.3, 1.1.1.70 | NZ_CP042582_1_1089426_1090826 or NZ_CP042582_1_1453657_1452206 or NZ_CP042582_1_1991488_1992942 or NZ_CP042582_1_2425901_2427379 or NZ_CP042582_1_2951513_2950020 or NZ_CP042582_1_2965602_2967047 or NZ_CP042582_1_3060313_3058838 or NZ_CP042582_1_3361467_3360052 or NZ_CP042582_1_4032050_4030602 or NZ_CP042582_1_4076537_4075089 or NZ_CP042582_1_5062143_5063585 or NZ_CP042582_1_5118402_5119871 or NZ_CP042582_1_5355824_5357293 or NZ_CP042582_1_714560_713142 or NZ_CP042582_1_716219_714801 or NZ_CP042582_1_722218_720725 or NZ_CP042582_1_957143_958567 | -
NAD kinase (GTP) | NAD + GTP -> H+ + NADP + GDP | cytosol | 2.7.1.23 | NZ_CP042582_1_3963143_3963841 | -
NAD kinase (dATP) | NAD + dATP -> H+ + NADP + dADP | cytosol | 2.7.1.23 | NZ_CP042582_1_3963143_3963841 | -
NAD kinase (dGTP) | NAD + dGTP -> H+ + NADP + dGDP | cytosol | 2.7.1.23 | NZ_CP042582_1_3963143_3963841 | -
NAD kinase (dCTP) | NAD + dCTP -> H+ + NADP + dCDP | cytosol | 2.7.1.23 | NZ_CP042582_1_3963143_3963841 | -
NAD kinase (dTTP) | NAD + TTP -> H+ + NADP + dTDP | cytosol | 2.7.1.23 | NZ_CP042582_1_3963143_3963841 | -
3-Butyn-1-al:NAD+ oxidoreductase | H2O + NAD + 3-Butyn-1-al <-> 2 H+ + NADH + 3-Butynoate | cytosol | 1.2.1.3, 1.1.1.70 | NZ_CP042582_1_1089426_1090826 or NZ_CP042582_1_1453657_1452206 or NZ_CP042582_1_1991488_1992942 or NZ_CP042582_1_2425901_2427379 or NZ_CP042582_1_2951513_2950020 or NZ_CP042582_1_2965602_2967047 or NZ_CP042582_1_3060313_3058838 or NZ_CP042582_1_3361467_3360052 or NZ_CP042582_1_4032050_4030602 or NZ_CP042582_1_4076537_4075089 or NZ_CP042582_1_5062143_5063585 or NZ_CP042582_1_5118402_5119871 or NZ_CP042582_1_5355824_5357293 or NZ_CP042582_1_714560_713142 or NZ_CP042582_1_716219_714801 or NZ_CP042582_1_722218_720725 or NZ_CP042582_1_957143_958567 | -

Genes: NZ_CP042582_1_3963143_3963841, NZ_CP042582_1_1089426_1090826, NZ_CP042582_1_1453657_1452206, NZ_CP042582_1_1991467_1992936, NZ_CP042582_1_2425901_2427379, NZ_CP042582_1_2951513_2950020, NZ_CP042582_1_2965611_2967056, NZ_CP042582_1_3060313_3058838, NZ_CP042582_1_3361467_3360052, NZ_CP042582_1_4032041_4030596, NZ_CP042582_1_4076537_4075089, NZ_CP042582_1_4664060_4662630, NZ_CP042582_1_5062101_5063570, NZ_CP042582_1_5118402_5119871, NZ_CP042582_1_5321952_5320549, NZ_CP042582_1_5355824_5357293, NZ_CP042582_1_714560_713142, NZ_CP042582_1_716219_714801, NZ_CP042582_1_722173_720722, NZ_CP042582_1_957143_958567, NZ_CP042582_1_1991479_1992948, NZ_CP042582_1_2965782_2967065, NZ_CP042582_1_3361473_3360076, NZ_CP042582_1_4032050_4030602, NZ_CP042582_1_5118414_5119880, NZ_CP042582_1_722167_720719, NZ_CP042582_1_957101_958552, NZ_CP042582_1_5321985_5320555, NZ_CP042582_1_714581_713151, NZ_CP042582_1_722218_720725, NZ_CP042582_1_2965602_2967047, NZ_CP042582_1_1991488_1992942, NZ_CP042582_1_5062143_5063585, NZ_CP042582_1_2965629_2967080, NZ_CP042582_1_4032008_4030599, NZ_CP042582_1_4664108_4662582, NZ_CP042582_1_5321901_5320552, NZ_CP042582_1_722155_720719, NZ_CP042582_1_1089414_1090832, NZ_CP042582_1_2425892_2427355, NZ_CP042582_1_4664084_4662636, NZ_CP042582_1_1089417_1090826, NZ_CP042582_1_1793928_1795355, NZ_CP042582_1_2965620_2967080, NZ_CP042582_1_3361461_3360064, NZ_CP042582_1_5062149_5063594, NZ_CP042582_1_5321976_5320555, NZ_CP042582_1_716222_714810, NZ_CP042582_1_209980_208742, NZ_CP042582_1_2616439_2615303, NZ_CP042582_1_2608149_2606884, NZ_CP042582_1_2610258_2608333, NZ_CP042582_1_2612794_2611769, NZ_CP042582_1_2618575_2617184